Type VIII secretion system in Simiduia agarivorans SA1 DSM 21679

Genome GCF_000305785.2 (Gammaproteobacteria); 3 of 4 orthologous groups present.

- CsgA, Curli fimbriae curlin subunit, CsgA/CsgB family (COG6058): M5M_RS08845 (WP_015047152.1, 184 aa)
- CsgE, Type VIII secretion (curli biogenesis) periplasmic component CsgE (COG6060): M5M_RS08830 (WP_015047148.1, 138 aa)
- CsgF, Type VIII secretion (curli biogenesis) assembly factor CsgF (COG6061): M5M_RS08835 (WP_015047149.1, 132 aa)
Not found in this genome: CsgC (COG6059)
